# Ubiquinone and other terpenoid-quinone biosynthesis - Francisella noatunensis subsp. noatunensis
KEGG pathway fnn00130
Organism: Francisella noatunensis subsp. noatunensis (Prokaryotes > Bacteria > other Gammaproteobacteria > Francisella)
Projected from a reference pathway through KEGG orthologs, so not all of it need apply to this organism.
Class: Metabolism > Metabolism of cofactors and vitamins

Ubiquinone (UQ), also called coenzyme Q, and plastoquinone (PQ) are electron carriers in oxidative phosphorylation and photosynthesis, respectively. The quinoid nucleus of ubiquinone is derived from the shikimate pathway; 4-hydroxybenzoate is directly formed from chorismate in bacteria, while it can be formed from either chorismate or tyrosine in yeast. The following biosynthesis of terpenoid moiety involves reactions of prenylation, decarboxylation, and three hydroxylations alternating with three methylations. The order of these reactions are somewhat different between bacteria and yeast. Phylloquinone (vitamin K1), menaquinone (vitamin K2), and tocopherol (vitamin E) are fat-soluble vitamins. Phylloquinone is a compound present in all photosynthetic plants serving as a cofactor for photosystem I-mediated electron transport. Menaquinone is an obligatory component of the electron-transfer pathway in bacteria.

## Ubiquinone biosynthesis, prokaryotes, chorismate (+ polyprenyl-PP) => ubiquinol (module M00117, partly present)
(1) Chorismate <=> 4-Hydroxybenzoate. 4-Hydroxybenzoate + Pyruvate <=> Chorismate (R01302, EC 4.1.3.40). Catalysed by chorismate lyase: FSC774_04850.
(2) 4-Hydroxybenzoate + all-trans-Polyprenyl diphosphate => 4-Hydroxy-3-polyprenylbenzoate. all-trans-Polyprenyl diphosphate + 4-Hydroxybenzoate <=> 4-Hydroxy-3-polyprenylbenzoate + Diphosphate (R05000, EC 2.5.1.39). Catalysed by 4-hydroxybenzoate polyprenyltransferase: FSC774_04855.
(3) 4-Hydroxy-3-polyprenylbenzoate => 2-Polyprenylphenol. Reaction R04985. No gene is listed for this step.
(4) 2-Polyprenylphenol => 2-Polyprenyl-6-hydroxyphenol. 2-Polyprenylphenol + NADPH + H+ + Oxygen <=> 2-Polyprenyl-6-hydroxyphenol + NADP+ + H2O (R08768, EC 1.14.13.240). Catalysed by 2-polyprenylphenol 6-hydroxylase: FSC774_05205.
(5) 2-Polyprenyl-6-hydroxyphenol => 2-Polyprenyl-6-methoxyphenol. 2-Polyprenyl-6-hydroxyphenol + S-Adenosyl-L-methionine <=> 2-Polyprenyl-6-methoxyphenol + S-Adenosyl-L-homocysteine (R08769, EC 2.1.1.222). Catalysed by 2-polyprenyl-6-hydroxyphenyl methylase / 3-demethylubiquinone-9 3-methyltransferase: ubiG (FSC774_08960).
(6) 2-Polyprenyl-6-methoxyphenol => 2-Methoxy-6-all-trans-polyprenyl-1,4-benzoquinol. 2-Polyprenyl-6-methoxyphenol + Oxygen <=> 2-Methoxy-6-all-trans-polyprenyl-1,4-benzoquinol + H2O (R12658, EC 1.14.13.-). Catalysed by 2-octaprenyl-6-methoxyphenol hydroxylase: FSC774_05210.
(7) 2-Methoxy-6-all-trans-polyprenyl-1,4-benzoquinol => 5-Methoxy-2-methyl-3-(all-trans-polyprenyl)benzene-1,4-diol. S-Adenosyl-L-methionine + 2-Methoxy-6-all-trans-polyprenyl-1,4-benzoquinol <=> S-Adenosyl-L-homocysteine + 5-Methoxy-2-methyl-3-(all-trans-polyprenyl)benzene-1,4-diol (R09737, EC 2.1.1.201). Catalysed by demethylmenaquinone methyltransferase / 2-methoxy-6-polyprenyl-1,4-benzoquinol methylase: ubiE (FSC774_06895).
(8) 5-Methoxy-2-methyl-3-(all-trans-polyprenyl)benzene-1,4-diol => 3-Demethylubiquinol. 5-Methoxy-2-methyl-3-(all-trans-polyprenyl)benzene-1,4-diol + Reduced acceptor + Oxygen <=> 3-Demethylubiquinol + Acceptor + H2O (R12067, EC 1.14.99.60). Catalysed by 3-demethoxyubiquinol 3-hydroxylase: coq7 (FSC774_02205).
(9) 3-Demethylubiquinol => Ubiquinol. S-Adenosyl-L-methionine + 3-Demethylubiquinol <=> S-Adenosyl-L-homocysteine + Ubiquinol (R12657, EC 2.1.1.64). Catalysed by 2-polyprenyl-6-hydroxyphenyl methylase / 3-demethylubiquinone-9 3-methyltransferase: ubiG.

## Further reactions
- Demethylmenaquinol => Menaquinol. Demethylmenaquinol + S-Adenosyl-L-methionine <=> Menaquinol + S-Adenosyl-L-homocysteine (R09736, EC 2.1.1.163). Catalysed by demethylmenaquinone methyltransferase / 2-methoxy-6-polyprenyl-1,4-benzoquinol methylase: ubiE.
- 6-Amino-6-deoxyfutalosine => Dehypoxanthine futalosine. 6-Amino-6-deoxyfutalosine + H2O <=> Dehypoxanthine futalosine + Adenine (R10668, EC 3.2.2.30). Catalysed by adenosylhomocysteine/aminodeoxyfutalosine nucleosidase: FSC774_01340.
- Phylloquinone => Phylloquinol. Phylloquinone + NADH + H+ <=> Phylloquinol + NAD+ (R03816, EC 1.6.5.2). Catalysed by NAD(P)H dehydrogenase (quinone): wrbA (FSC774_07430).
- Links 2-Polyprenyl-3-methyl-6-methoxy-1,4-benzoquinone and 2-Polyprenyl-3-methyl-5-hydroxy-6-methoxy-1,4-benzoquinone. 2-Polyprenyl-3-methyl-6-methoxy-1,4-benzoquinone + Reduced acceptor + Oxygen <=> 2-Polyprenyl-3-methyl-5-hydroxy-6-methoxy-1,4-benzoquinone + Acceptor + H2O (R08775, EC 1.14.13.-). Catalysed by 3-demethoxyubiquinol 3-hydroxylase: coq7.
- Menaquinone => Menaquinol. Menaquinone + H+ + NADH <=> Menaquinol + NAD+ (R02964, EC 1.6.5.2). Catalysed by NAD(P)H dehydrogenase (quinone): wrbA.
- 2-Polyprenyl-6-methoxyphenol + Oxygen <=> 2-Polyprenyl-6-methoxy-1,4-benzoquinone + H2O (R08773, EC 1.14.13.-). Catalysed by 2-octaprenyl-6-methoxyphenol hydroxylase: FSC774_05210.
- 2-Polyprenyl-6-methoxy-1,4-benzoquinone + S-Adenosyl-L-methionine <=> 2-Polyprenyl-3-methyl-6-methoxy-1,4-benzoquinone + S-Adenosyl-L-homocysteine (R08774). Catalysed by demethylmenaquinone methyltransferase / 2-methoxy-6-polyprenyl-1,4-benzoquinol methylase: ubiE.

## Compounds on the reference map, across all species
L-Tyrosine; 4-Hydroxybenzoate; p-Coumaroyl-CoA; Chorismate; Geranyl diphosphate; Geranylgeranyl diphosphate; Ubiquinol; trans-Cinnamate; Homogentisate; 4-Coumarate; Menaquinone; Isochorismate; 3-(4-Hydroxyphenyl)pyruvate; Phylloquinone; alpha-Tocopherol; gamma-Tocopherol; 2-Succinylbenzoate; 4-Hydroxybenzoyl-CoA; 2-Succinylbenzoyl-CoA; Phylloquinol; 1,4-Dihydroxy-2-naphthoate; (R)-3-(4-Hydroxyphenyl)lactate; 4-(beta-D-Glucosyloxy)benzoate; all-trans-Nonaprenyl diphosphate; Phytyl diphosphate; 2-Polyprenylphenol; (1R,6R)-6-Hydroxy-2-succinylcyclohexa-2,4-diene-1-carboxylate; Menaquinol; all-trans-Polyprenyl diphosphate; 4-Hydroxy-3-polyprenylbenzoate; Vitamin K1 epoxide; Spirodilactone; Geranylhydroquinone; 2-Phytyl-1,4-naphthoquinone; delta-Tocopherol; beta-Tocopherol; alpha-Tocotrienol; beta-Tocotrienol; gamma-Tocotrienol; delta-Tocotrienol; 1,4-Dihydroxy-2-naphthoyl-CoA; 2-Methyl-6-phytylquinol; 2,3-Dimethyl-5-phytylquinol; 2-Succinyl-5-enolpyruvyl-6-hydroxy-3-cyclohexene-1-carboxylate; Plastoquinol-9; Futalosine; Dehypoxanthine futalosine; Cyclic dehypoxanthine futalosine; 1,4-Dihydroxy-6-naphthoate; Shikonin; 2-Polyprenyl-6-hydroxyphenol; 2-Polyprenyl-6-methoxyphenol; 3,4-Dihydroxy-5-polyprenylbenzoate; 3-Methoxy-4-hydroxy-5-polyprenylbenzoate; 2-Methyl-6-solanyl-1,4-benzoquinol; Geranyl-hydroxybenzoate; 3''-Hydroxy-geranylhydroquinone; Deoxyshikonin; Dihydroechinofuran; Dihydroshikonofuran; Demethylmenaquinol; 2-Methoxy-6-all-trans-polyprenyl-1,4-benzoquinol; 5-Methoxy-2-methyl-3-(all-trans-polyprenyl)benzene-1,4-diol; 2,3-Epoxymenaquinone; 6-Geranylgeranyl-2-methylbenzene-1,4-diol; 6-Geranylgeranyl-2,3-dimethylbenzene-1,4-diol; 3-[(1-Carboxyvinyl)oxy]benzoate; 6-Amino-6-deoxyfutalosine; Demethylphylloquinol; 3-Demethylubiquinol; 2-Carboxy-1,4-naphthoquinone

## Related pathways
- Oxidative phosphorylation; Phenylalanine, tyrosine and tryptophan biosynthesis; Terpenoid backbone biosynthesis
